Amino sugar and nucleotide sugar metabolism - Vitreoscilla massiliensis
KEGG pathway vms00520
Organism: Vitreoscilla massiliensis (Prokaryotes > Bacteria > Betaproteobacteria > Vitreoscilla)
Derived from the reference map by orthology, which does not show that the pathway is active here.
Only part of this genome's gene assignments is listed here.
Class: Metabolism > Glycan biosynthesis and metabolism

UDP-MurNAc biosynthesis, Fru-6P => UDP-MurNAc (module M00995, complete in this genome):
1) D-Fructose 6-phosphate => D-Glucosamine 6-phosphate. L-Glutamine + D-Fructose 6-phosphate <=> L-Glutamate + D-Glucosamine 6-phosphate (R00768, EC 2.6.1.16). Catalysed by glutamine---fructose-6-phosphate transaminase (isomerizing): glmS (LVJ82_06875).
2) D-Glucosamine 6-phosphate <=> alpha-D-Glucosamine 1-phosphate. alpha-D-Glucosamine 1-phosphate <=> D-Glucosamine 6-phosphate (R02060, EC 5.4.2.10). Catalysed by phosphoglucosamine mutase: glmM (LVJ82_04770).
3) alpha-D-Glucosamine 1-phosphate => N-Acetyl-alpha-D-glucosamine 1-phosphate. Acetyl-CoA + alpha-D-Glucosamine 1-phosphate <=> CoA + N-Acetyl-alpha-D-glucosamine 1-phosphate (R05332, EC 2.3.1.157). Catalysed by bifunctional UDP-N-acetylglucosamine pyrophosphorylase / glucosamine-1-phosphate N-acetyltransferase: glmU (LVJ82_06870).
4) N-Acetyl-alpha-D-glucosamine 1-phosphate => UDP-N-acetyl-alpha-D-glucosamine. UTP + N-Acetyl-alpha-D-glucosamine 1-phosphate <=> Diphosphate + UDP-N-acetyl-alpha-D-glucosamine (R00416, EC 2.7.7.23). Catalysed by bifunctional UDP-N-acetylglucosamine pyrophosphorylase / glucosamine-1-phosphate N-acetyltransferase: glmU.
5) UDP-N-acetyl-alpha-D-glucosamine => UDP-N-acetyl-3-(1-carboxyvinyl)-D-glucosamine. Phosphoenolpyruvate + UDP-N-acetyl-alpha-D-glucosamine <=> UDP-N-acetyl-3-(1-carboxyvinyl)-D-glucosamine + Orthophosphate (R00660, EC 2.5.1.7). Catalysed by UDP-N-acetylglucosamine 1-carboxyvinyltransferase: murA (LVJ82_09560).
6) UDP-N-acetyl-3-(1-carboxyvinyl)-D-glucosamine => UDP-N-acetylmuramate. UDP-N-acetylmuramate + NAD+ <=> UDP-N-acetyl-3-(1-carboxyvinyl)-D-glucosamine + NADH + H+ (R03191, EC 1.3.1.98). Catalysed by UDP-N-acetylmuramate dehydrogenase: murB (LVJ82_14110). Alternatively: UDP-N-acetylmuramate + NADP+ <=> UDP-N-acetyl-3-(1-carboxyvinyl)-D-glucosamine + NADPH + H+ (R03192, EC 1.3.1.98). Catalysed by UDP-N-acetylmuramate dehydrogenase: murB.

UDP-MurNAc biosynthesis, anhMurNAc => UDP-MurNAc (module M00996, complete in this genome):
1) 1,6-Anhydro-N-acetyl-beta-muramate => N-Acetylmuramic acid 6-phosphate. ATP + 1,6-Anhydro-N-acetyl-beta-muramate + H2O <=> ADP + N-Acetylmuramic acid 6-phosphate (R12755, EC 2.7.1.170). Catalysed by anhydro-N-acetylmuramic acid kinase: LVJ82_09800.
2) N-Acetylmuramic acid 6-phosphate => N-Acetylmuramate. N-Acetylmuramic acid 6-phosphate + H2O <=> N-Acetylmuramate + Orthophosphate (R11785, EC 3.1.3.105). Catalysed by N-acetyl-D-muramate 6-phosphate phosphatase: LVJ82_18315.
3) N-Acetylmuramate => N-Acetylmuramic acid alpha-1-phosphate. N-Acetylmuramate + ATP <=> N-Acetylmuramic acid alpha-1-phosphate + ADP (R11024, EC 2.7.1.221). Catalysed by N-acetylmuramate 1-kinase: LVJ82_09720.
4) N-Acetylmuramic acid alpha-1-phosphate => UDP-N-acetylmuramate. N-Acetylmuramic acid alpha-1-phosphate + UTP <=> UDP-N-acetylmuramate + Diphosphate (R11025, EC 2.7.7.99). Catalysed by N-acetyl-alpha-D-muramate 1-phosphate uridylyltransferase: LVJ82_09200.

UDP-Glc biosynthesis, Glc => UDP-Glc (module M00549, complete in this genome):
1) alpha-D-Glucose => alpha-D-Glucose 6-phosphate. ATP + alpha-D-Glucose <=> ADP + alpha-D-Glucose 6-phosphate (R01786, EC 2.7.1.2). Catalysed by glucokinase: LVJ82_18385.
2) alpha-D-Glucose 6-phosphate <=> D-Glucose 1-phosphate. D-Glucose 1-phosphate <=> alpha-D-Glucose 6-phosphate (R00959, EC 5.4.2.2). Catalysed by phosphomannomutase / phosphoglucomutase: LVJ82_14295.
3) D-Glucose 1-phosphate <=> UDP-glucose. UTP + D-Glucose 1-phosphate <=> Diphosphate + UDP-glucose (R00289, EC 2.7.7.9). Catalysed by UTP--glucose-1-phosphate uridylyltransferase: galU (LVJ82_10035).

Further reactions:
* D-Mannose 6-phosphate <=> D-Mannose 1-phosphate (R01818, EC 5.4.2.8). Catalysed by phosphomannomutase / phosphoglucomutase: LVJ82_14295.
* UDP-glucose <=> UDP-alpha-D-galactose (R00291, EC 5.1.3.2). Catalysed by UDP-glucose 4-epimerase: galE (LVJ82_06225).
* N-Acetyl-D-glucosamine => N-Acetyl-alpha-D-glucosamine 1-phosphate. N-Acetyl-D-glucosamine + ATP <=> N-Acetyl-alpha-D-glucosamine 1-phosphate + ADP (R08968, EC 2.7.1.162, 2.7.1.-). Catalysed by N-acetylmuramate 1-kinase: LVJ82_09720.
* Chitobiose => N-Acetyl-D-glucosamine. Chitobiose + H2O <=> 2 N-Acetyl-D-glucosamine (R00022, EC 3.2.1.52). Catalysed by beta-N-acetylhexosaminidase: nagZ (LVJ82_12265).
* alpha-D-Glucose 6-phosphate <=> beta-D-Fructose 6-phosphate (R02740, EC 5.3.1.9). Catalysed by glucose-6-phosphate isomerase: pgi (LVJ82_12740).
* alpha-D-Glucose 6-phosphate <=> D-Fructose 6-phosphate (R13199, EC 5.3.1.9). Catalysed by glucose-6-phosphate isomerase: pgi.
* D-Glucose 1-phosphate => dTDP-glucose. dTTP + D-Glucose 1-phosphate <=> Diphosphate + dTDP-glucose (R02328, EC 2.7.7.24). Catalysed by glucose-1-phosphate thymidylyltransferase: rfbA (LVJ82_06265).
* D-Mannose => D-Mannose 6-phosphate. Protein N(pi)-phospho-L-histidine + D-Mannose <=> Protein histidine + D-Mannose 6-phosphate (R02630, EC 2.7.1.191). Catalysed by mannose PTS system EIIA component: LVJ82_08130.

Modules complete in this genome:
* UDP-Glc biosynthesis, Glc => UDP-Glc (M00549)
* UDP-GlcNAc biosynthesis, prokaryotes, Fru-6P => UDP-GlcNAc (M00909)
* UDP-MurNAc biosynthesis, Fru-6P => UDP-MurNAc (M00995)
* UDP-MurNAc biosynthesis, anhMurNAc => UDP-MurNAc (M00996)
